Organism: Quercus lobata

Inferred computationally, by protein orthology, from the curated rice pathway; names of forms and residue numbers follow that pathway's proteins.

Steps in order:

Reaction 1: Ent-kaurene oxidase
Inputs: ent-kaur-16-ene + O2 + NADPH + H+
Outputs: H2O + NADP+ + ent-kaur-16-en-19-ol
Compartment: cytosol
Where:
  ent-kaur-16-ene = ent-kaurene
Followed by: step 2

Reaction 2: ent-kaur-16-en-19-ol+NADPH+H++O2->ent-kaur-16-en-19-al+NADP++H2O
Inputs: ent-kaur-16-en-19-ol + NADPH + H+ + O2
Outputs: ent-kaur-16-en-19-al + NADP+ + H2O
Compartment: cytosol
Followed by: step 3

Reaction 3: ent-kaur-16-en-19-al+NADPH+H++O2->ent-kaurenoate+NADP++H2O
Inputs: ent-kaur-16-en-19-al + NADPH + H+ + O2
Outputs: ent-kaurenoate + NADP+ + H2O
Compartment: cytosol
Catalyst: Ent-kaurene oxidase [endoplasmic reticulum membrane], ent-kaurene oxidase activity (EC 1.14.14.86)
Where:
  ent-kaurenoate = ent-kaur-16-en-19-oic acid
  Ent-kaurene oxidase = any of Homologues of ent-kaurene oxidase
  Homologues of ent-kaurene oxidase = any of LOC115974246, LOC115977868
Followed by: step 4

Reaction 4: Ent-kaurenoic acid oxidase
Inputs: ent-kaurenoate + O2 + NADPH + H+
Outputs: ent-7-alpha-hydroxykaurenoate + H2O + NADP+
Compartment: cytosol
Catalyst: LOC115987237, ent-kaurenoic acid monooxygenase activity (EC 1.14.14.107)
Where:
  ent-7-alpha-hydroxykaurenoate = ent-7alpha-hydroxykaur-16-en-19-oic acid
Followed by: step 5

Reaction 5: ent-7-alpha-hydroxykaurenoate+NADPH+H++O2->GA12-aldehyde+NADP++H2O
Inputs: ent-7-alpha-hydroxykaurenoate + NADPH + H+ + O2
Outputs: GA12-aldehyde + NADP+ + H2O
Compartment: cytosol
Catalyst: LOC115987237, obsolete ent-7-alpha-hydroxykaurenoate oxidase activity
Where:
  GA12-aldehyde = gibberellin A12 aldehyde
Followed by: step 6

Reaction 6: GA12-aldehyde+NADPH+O2->GA12+NADP++H2O
Inputs: GA12-aldehyde + NADPH + H+ + O2
Outputs: GA12 + NADP+ + H2O
Compartment: cytosol
Catalyst: LOC115987237, obsolete gibberellin 12-aldehyde oxidase activity
Where:
  GA12 = gibberellin A12

Participating genes (3): LOC115974246, LOC115977868, LOC115987237

Pathway: GA12 biosynthesis
Plant Reactome R-QLO-1119557; GO: gibberellin 12 biosynthetic process (GO:0033470)

Part of: Hormone signaling, transport, and metabolism